Organism: Rattus norvegicus (translated from human by orthology)

Regulation collected from pathway and interaction resources:
Phosphorylation at Thr19 by Dapk3 [HPRD, PhosphoSite, REACH, RLIMS-P, SIGNOR, Sparser, dbPTM; PMID 1178183, 12429016, 15096528, 24983477, 26334100, 27643564, 33234690, 11942626, 15946647]; Mylk3 [HPRD, PhosphoSite, REACH, RLIMS-P, SIGNOR, Sparser, dbPTM; PMID 1178183, 12429016, 15096528, 24983477, 26334100, 27643564, 33234690, 11942626, 15946647]; Mylk [HPRD, PhosphoSite, REACH, RLIMS-P, SIGNOR, Sparser, dbPTM; PMID 1178183, 12429016, 15096528, 24983477, 26334100, 27643564, 33234690, 11942626, 15946647]; Rock1 [SIGNOR; PMID 12185584]; Map3k12 [SIGNOR; PMID 11781833]; Ilk [SIGNOR; PMID 11278951]; Rock1 [HPRD, PhosphoSite, SIGNOR; PMID 12185584]; Map3k12 [HPRD, PhosphoSite, SIGNOR; PMID 11781833]; Ilk [HPRD, PhosphoSite, SIGNOR; PMID 11278951]; Dapk1 [PhosphoSite]
Phosphorylation at Ser20 by Dapk3 [HPRD, PhosphoSite, REACH, RLIMS-P, SIGNOR, Sparser, dbPTM; PMID 1178183, 15096528, 16460276, 22120626, 24983477, 26334100, 27643564, 27735862, 33234690, 11942626, 12429016, 15946647]; Mylk3 [HPRD, PhosphoSite, REACH, RLIMS-P, SIGNOR, Sparser, dbPTM; PMID 1178183, 15096528, 16460276, 22120626, 24983477, 26334100, 27643564, 27735862, 33234690, 11942626, 12429016, 15946647]; Mylk [HPRD, PhosphoSite, REACH, RLIMS-P, SIGNOR, Sparser, dbPTM; PMID 1178183, 15096528, 16460276, 22120626, 24983477, 26334100, 27643564, 27735862, 33234690, 11942626, 12429016, 15946647]; Rock1 [SIGNOR; PMID 12185584]; Ilk [SIGNOR; PMID 11278951]; Rock1 [HPRD, PhosphoSite, SIGNOR; PMID 12185584]; Ilk [HPRD, PhosphoSite, SIGNOR; PMID 11278951]; Map3k12 [HPRD, PhosphoSite]; Pak4 [PhosphoSite]; Dapk1 [HPRD, PhosphoSite]; Aurkb [HPRD, PhosphoSite]

Target: Myl12b
Identifier: P18666
Protein name: Myosin regulatory light chain 12B